# N-Oxide Electron Transfer (SMP0645412)

Organism: Parabacteroides sp. D13
Category: Metabolite Pathway / Metabolic
Propagated by homology from SMP0001903

## Summary
The pathway can start in various spots. First step in this case starts with NADH interacting with a menaquinone oxidoreductase resulting in the release of a NADH and a hydrogen Ion, at the same time in the inner membrane a menaquinone interacts with 2 electrons and 2 hydrogen ions thus releasing a menaquinol. This allows for 4 hydrogen ions to be transferred from the cytosol to the periplasmic space. The menaquinol then interacts with a trimethylamine N-oxide reductase resulting in the release of 2 hydrogen ion and 2 electrons. At the same time trimethylamine N-oxide and 3 hydrogen ions interact with the enzyme trimethylamine N-oxide reductase resulting in the release of a trimethylamine and a water molecule, this reaction happening in the periplasmic space. The second set of reactions starts with a hydrogen interacting with a menaquinone oxidoreductase resulting in the release of two electrons being released into the inner membrane which then react with with 2 hydrogen ion and a menaquinone to produce a menaquinol. This menaquinol then reacts with a trimethylamine N-oxide reductase following the same steps as mentioned before. The third set of reactions starts with with formate interacting with a formate dehydrogenase-O resulting in a release of carbon dioxide and a hydrogen ion, this releases 2 electrons that interact with a menaquinone and two hydrogen ions. This releases a menaquinol which then reacts with a trimethylamine N-oxide reductase following the same steps as mentioned before

## Proteins
Membrane protein; Cytochrome c; Chaperone protein DnaJ; Ni/Fe-hydrogenase, b-type cytochrome subunit; Transporter; Hydrogenase-2 small chain; Oxidoreductase

## Genes in the diagram
HMPREF0619_01637, HMPREF0619_00899, HMPREF0619_00255, HMPREF0619_03774, HMPREF0619_00840, HMPREF0619_03661, HMPREF0619_01765, hymB, HMPREF0619_01764, traJ, HMPREF0619_04248, HMPREF0619_03324, nrfH, HMPREF0619_03719, cybH, pnuC

## Compounds and other labels in the diagram
Carbon dioxide; Chaperone protein DnaJ; Electron; Formic acid; Hydrogen Ion; Menaquinol 8; menaquinone-8; NAD; NADH; NAD  H+; Nitrate; Protein; Sodium; Trimethylamine; Trimethylamine N-oxide; Water